AMP biosynthesis via salvage pathway in Pomatorhinus ruficollis

Class: Purine metabolism. Proteins placed by automatic annotation (unreviewed entries).

Sub-pathway: AMP from adenosine
Step 1 of 1: adenosine kinase (EC 2.7.1.20). Genes: Adk (PORRUF_R07013, A0A7L4II49)
  adenosine + ATP = AMP + ADP + H(+) [RHEA:20824]
